Nitrogen metabolism - Wolbachia pipientis
KEGG pathway wpp00910
Organism: Wolbachia pipientis (Prokaryotes > Bacteria > Alphaproteobacteria > Wolbachia)
The steps and any description are KEGG's general ones. This genome's genes are matched to them by orthology.
Class: Metabolism > Energy metabolism

Reactions
Ammonia => L-Glutamine. ATP + L-Glutamate + Ammonia <=> ADP + Orthophosphate + L-Glutamine (R00253, EC 6.3.1.2). Catalysed by glutamine synthetase: DEJ70_02965.
L-Glutamate <=> Ammonia. L-Glutamate + NAD+ + H2O <=> 2-Oxoglutarate + Ammonia + NADH + H+ (R00243, EC 1.4.1.2). Catalysed by glutamate dehydrogenase: DEJ70_02840.
